Pathway: Stilbenoid, diarylheptanoid and gingerol biosynthesis - Gossypium arboreum (tree cotton)
KEGG pathway gab00945
Organism: Gossypium arboreum (tree cotton) (Eukaryotes > Plants > Eudicots > Mallow family)
Projected from a reference pathway through KEGG orthologs, so not all of it need apply to this organism.
Class: Metabolism > Biosynthesis of other secondary metabolites

Reactions
Cinnamoyl-CoA => p-Coumaroyl-CoA. Cinnamoyl-CoA + [Reduced NADPH---hemoprotein reductase] + Oxygen <=> p-Coumaroyl-CoA + [Oxidized NADPH---hemoprotein reductase] + H2O (R08815, EC 1.14.14.91). Catalysed by trans-cinnamate 4-monooxygenase: 108486152, 108486612, 108489327.
p-Coumaroyl-CoA => 4-Coumaroylshikimate. p-Coumaroyl-CoA + Shikimate <=> CoA + 4-Coumaroylshikimate (R02416, EC 2.3.1.133). Catalysed by shikimate O-hydroxycinnamoyltransferase: 108453565, 108458265, 108458439, 108458751, 108458993, 108459131, 108459256, 108459974, 108462666, 108463386, 108471502, 108473107, 108478787, 108482505, 108486984, 108488029.
4-Coumaroylshikimate => 5-O-Caffeoylshikimic acid. 4-Coumaroylshikimate + [Reduced NADPH---hemoprotein reductase] + Oxygen <=> 5-O-Caffeoylshikimic acid + [Oxidized NADPH---hemoprotein reductase] + H2O (R06582, EC 1.14.14.96). Catalysed by 5-O-(4-coumaroyl)-D-quinate 3'-monooxygenase: 108464295, 108466431.
5-O-Caffeoylshikimic acid => Caffeoyl-CoA. 5-O-Caffeoylshikimic acid + CoA <=> Caffeoyl-CoA + Shikimate (R07433, EC 2.3.1.133). Catalysed by shikimate O-hydroxycinnamoyltransferase: 108453565, 108458265, 108458439, 108458751, 108458993, 108459131, 108459256, 108459974, 108462666, 108463386, 108471502, 108473107, 108478787, 108482505, 108486984, 108488029.
Caffeoyl-CoA => Feruloyl-CoA. S-Adenosyl-L-methionine + Caffeoyl-CoA <=> S-Adenosyl-L-homocysteine + Feruloyl-CoA (R01942, EC 2.1.1.104). Catalysed by caffeoyl-CoA O-methyltransferase: 108457879, 108459993, 108468366, 108475534, 108477040, 108484225, 108485377.
p-Coumaroyl-CoA => p-Coumaroyl quinic acid. p-Coumaroyl-CoA + Quinate <=> CoA + p-Coumaroyl quinic acid (R07432, EC 2.3.1.133). Catalysed by shikimate O-hydroxycinnamoyltransferase: 108453565, 108458265, 108458439, 108458751, 108458993, 108459131, 108459256, 108459974, 108462666, 108463386, 108471502, 108473107, 108478787, 108482505, 108486984, 108488029.
p-Coumaroyl quinic acid => Chlorogenate. p-Coumaroyl quinic acid + [Reduced NADPH---hemoprotein reductase] + Oxygen <=> Chlorogenate + [Oxidized NADPH---hemoprotein reductase] + H2O (R04342, EC 1.14.14.96). Catalysed by 5-O-(4-coumaroyl)-D-quinate 3'-monooxygenase: 108464295, 108466431.
Chlorogenate => Caffeoyl-CoA. Caffeoyl-CoA + Quinate <=> CoA + Chlorogenate (R01945, EC 2.3.1.133). Catalysed by shikimate O-hydroxycinnamoyltransferase: 108453565, 108458265, 108458439, 108458751, 108458993, 108459131, 108459256, 108459974, 108462666, 108463386, 108471502, 108473107, 108478787, 108482505, 108486984, 108488029.
